N(7)-methylguanine-tRNA biosynthesis in Aspergillus hiratsukae

Class: tRNA modification. Proteins placed by automatic annotation (unreviewed entries).

Member: uroporphyrinogen decarboxylase (EC 4.1.1.37). Genes: CNMCM5793_002753 (A0A8H6PDQ6)
  uroporphyrinogen III + 4 H(+) = coproporphyrinogen III + 4 CO2 [RHEA:19865]
  uroporphyrinogen I + 4 H(+) = coproporphyrinogen I + 4 CO2 [RHEA:31239]
Member: tRNA (guanine(46)-N(7))-methyltransferase (EC 2.1.1.33). Genes: TRM8 (CNMCM5793_007613, A0A8H6P5W5)
  guanosine(46) in tRNA + S-adenosyl-L-methionine = N(7)-methylguanosine(46) in tRNA + S-adenosyl-L-homocysteine [RHEA:42708]
